Target: Lrch4
Organism: Rattus norvegicus (translated from human by orthology)
Evidence: text mining, prediction, high-throughput screens or automatic expansion of pathway diagrams; not curated as such by hand
Identifier: A0A8I6AJ79

Text-mined or predicted regulation:
1. Transcription factors without a cited paper, each regulates transcription of Lrch4: Fosl2 [ENCODE-proximal]